Mismatch repair - Nocardia mangyaensis
KEGG pathway nsl03430
Organism: Nocardia mangyaensis (Prokaryotes > Bacteria > Actinomycetota > Nocardia)
Genes are placed on KEGG's reference pathway by orthology. The organism may not use every step.
Class: Genetic Information Processing > Replication and repair

Genes
BOX37_08360: hypothetical protein [K03657; EC 5.6.2.4]
BOX37_23965: ATP-dependent DNA helicase [K03657; EC 5.6.2.4]
BOX37_23985: DNA helicase [K03657; EC 5.6.2.4]
BOX37_26445: hypothetical protein [K03657; EC 5.6.2.4]
BOX37_28630: ATP-dependent DNA helicase PcrA [K03657; EC 5.6.2.4]
BOX37_25730: exodeoxyribonuclease VII large subunit [K03601; EC 3.1.11.6]
BOX37_25735: exodeoxyribonuclease VII small subunit [K03602; EC 3.1.11.6]
BOX37_27885: single-stranded DNA-binding protein [K03111]
BOX37_31970: single-stranded DNA-binding protein [K03111]
BOX37_09265: DNA polymerase III subunit alpha [K02337; EC 2.7.7.7]
BOX37_00005: DNA polymerase III subunit beta [K02338; EC 2.7.7.7]
BOX37_01260: DNA polymerase III subunit gamma/tau [K02343; EC 2.7.7.7]
BOX37_06860: DNA polymerase III subunit delta [K02340; EC 2.7.7.7]
BOX37_01655: DNA polymerase III subunit delta' [K02341; EC 2.7.7.7]
BOX37_08890: hypothetical protein [K02342; EC 2.7.7.7]
BOX37_17755: DNA ligase (NAD(+)) LigA [K01972; EC 6.5.1.2]
BOX37_22355: DNA ligase (NAD(+)) LigA [K01972; EC 6.5.1.2]
